S-adenosyl-L-methionine biosynthesis in Gossypium anomalum

Class: Amino-acid biosynthesis. Proteins placed by automatic annotation (unreviewed entries).

Sub-pathway: S-adenosyl-L-methionine from L-methionine
Step 1 of 1: methionine adenosyltransferase (EC 2.5.1.6). Genes: CXB51_032138 (A0A8J5Y7I2), CXB51_030700 (A0A8J5YH76), CXB51_006060 (A0A8J5ZCT9), CXB51_029646 (A0A8J6CRJ5), CXB51_019489 (A0A8J6CVL0), CXB51_023549 (A0A8J6CXR8), CXB51_016881 (A0A8J6D0B2)
  L-methionine + ATP + H2O = S-adenosyl-L-methionine + phosphate + diphosphate [RHEA:21080]
